7,8-dihydroneopterin triphosphate biosynthesis in Chitinibacter fontanus

Class: Cofactor biosynthesis. Proteins placed by automatic annotation (unreviewed entries).

Sub-pathway: 7,8-dihydroneopterin triphosphate from GTP
Step 1 of 1: GTP cyclohydrolase I (EC 3.5.4.16). Genes: HZU75_10285 (A0A7D5VA58)
  GTP + H2O = 7,8-dihydroneopterin 3'-triphosphate + formate + H(+) [RHEA:17473]
